Terpenoid backbone biosynthesis in Cutibacterium acnes HL037PA2
Subsystem of AGORA2 Cutibacterium acnes HL037PA2, a genome-scale metabolic model of Cutibacterium acnes HL037PA2, version 2.01. It holds 15 reactions and 8 genes.

- Glyceraldehyde 3-phosphate + H+ + Pyruvate => CO2 + 1-deoxy-D-xylulose 5-phosphate in the cytosol. 1-deoxy-D-xylulose 5-phosphate synthase (EC 4.1.3.37), encoded by 765123.3.401.peg.
- 1-deoxy-D-xylulose 5-phosphate + H+ + NADPH <=> 2-C-methyl-D-erythritol 4-phosphate + NADP+ in the cytosol. 1-deoxy-D-xylulose reductoisomerase, reversible (EC 1.1.1.267), encoded by HMPREF9621_RS05125.
- 2-C-methyl-D-erythritol 4-phosphate + CTP + H+ => 4-(cytidine 5-diphospho)-2-C-methyl-D-erythritol + Diphosphate in the cytosol. 2-C-methyl-D-erythritol 4-phosphate cytidylyltransferase (EC 2.7.7.60), encoded by HMPREF9621_RS10110.
- 4-(cytidine 5-diphospho)-2-C-methyl-D-erythritol + ATP => 2-phospho-4-(cytidine 5-diphospho)-2-C-methyl-D-erythritol + ADP + H+ in the cytosol. 4-(cytidine 5-diphospho)-2-C-methyl-D-erythritol kinase (EC 2.7.1.148), encoded by HMPREF9621_RS09155.
- 2-phospho-4-(cytidine 5-diphospho)-2-C-methyl-D-erythritol => 2-C-methyl-D-erythritol 2,4-cyclodiphosphate + CMP in the cytosol. 2-C-methyl-D-erythritol 2,4-cyclodiphosphate synthase (EC 4.6.1.12), encoded by HMPREF9621_RS10105.
- 2-C-methyl-D-erythritol 2,4-cyclodiphosphate + NADH => 1-hydroxy-2-methyl-2-(E)-butenyl 4-diphosphate + H2O + NAD+ in the cytosol. 2C-methyl-D-erythritol 2,4 cyclodiphosphate dehydratase (EC 1.17.7.1), encoded by HMPREF9621_RS05140.
- 1-hydroxy-2-methyl-2-(E)-butenyl 4-diphosphate + H+ + NADH => Dimethylallyl diphosphate + H2O + NAD+ in the cytosol. 1-hydroxy-2-methyl-2-(E)-butenyl 4-diphosphate reductase (dmpp) (EC 1.17.1.2), encoded by HMPREF9621_RS04340.
- 1-hydroxy-2-methyl-2-(E)-butenyl 4-diphosphate + H+ + NADPH <=> Dimethylallyl diphosphate + H2O + NADP+ in the cytosol. 4-hydroxy-3-methylbut-2-enyl diphosphate reductase (NADP), reversible (EC 1.17.1.2), encoded by HMPREF9621_RS04340.
- 1-hydroxy-2-methyl-2-(E)-butenyl 4-diphosphate + H+ + NADH => H2O + Isopentenyl diphosphate + NAD+ in the cytosol. 1-hydroxy-2-methyl-2-(E)-butenyl 4-diphosphate reductase (ipdp) (EC 1.17.1.2), encoded by HMPREF9621_RS04340.
- 2-trans,6-trans,10-trans-geranylgeranyl diphosphate(3-) + Isopentenyl diphosphate => all-trans-Pentaprenyl diphosphate + Diphosphate in the cytosol. geranylgeranyltranstransferase (EC 2.5.1.81), encoded by HMPREF9621_RS07500.
- Isopentenyl diphosphate + all-trans-Pentaprenyl diphosphate => all-trans-Hexaprenyl diphosphate + Diphosphate in the cytosol. trans-pentaprenyltranstransferase (EC 2.5.1.90), encoded by HMPREF9621_RS07500.
- all-trans-Hexaprenyl diphosphate + Isopentenyl diphosphate => all-trans-Heptaprenyl diphosphate + Diphosphate in the cytosol. trans-hexaprenyltranstransferase (EC 2.5.1.30), encoded by HMPREF9621_RS07500.
- all-trans-Heptaprenyl diphosphate + Isopentenyl diphosphate => all-trans-Octaprenyl diphosphate + Diphosphate in the cytosol. all-trans-Heptaprenyltransferase (EC 2.5.1.90), encoded by HMPREF9621_RS07500.
- Isopentenyl diphosphate + all-trans-Octaprenyl diphosphate => all-trans-Nonaprenyl diphosphate; solanesyl diphosphate + Diphosphate in the cytosol. All-trans-Octaprenyltransferase, encoded by HMPREF9621_RS07500.
- 1-hydroxy-2-methyl-2-(E)-butenyl 4-diphosphate + H+ + NADPH => H2O + Isopentenyl diphosphate + NADP+ in the cytosol. isopentenyl-diphosphateNAD(P)+ oxidoreductase (EC 1.17.1.2), encoded by HMPREF9621_RS04340.

Genes: HMPREF9621_RS09155, HMPREF9621_RS04340, HMPREF9621_RS05125, 765123.3.401.peg, HMPREF9621_RS07500, HMPREF9621_RS05140, HMPREF9621_RS10105, HMPREF9621_RS10110